# Lysine degradation - Brevundimonas staleyi
KEGG pathway bsta00310
Organism: Brevundimonas staleyi (Prokaryotes > Bacteria > Alphaproteobacteria > Brevundimonas)
Projected from a reference pathway through KEGG orthologs, so not all of it need apply to this organism.
Class: Metabolism > Amino acid metabolism

Reactions:
* 5-Oxopentanoate <=> Glutarate. 5-Oxopentanoate + NAD+ + H2O <=> Glutarate + NADH + H+ (R02401, EC 1.2.1.20). Catalysed by succinate-semialdehyde dehydrogenase / glutarate-semialdehyde dehydrogenase: ACETK8_00425.
* Glutarate => Glutaryl-CoA. Glutarate + Succinyl-CoA <=> Glutaryl-CoA + Succinate (R13035, EC 2.8.3.-). Catalysed by glutaryl-CoA transferase: ACETK8_03125.
* Glutaryl-CoA => Crotonoyl-CoA. Glutaryl-CoA + Electron-transferring flavoprotein <=> Crotonoyl-CoA + Reduced electron-transferring flavoprotein + CO2 (R02488, EC 1.3.8.6). Catalysed by glutaryl-CoA dehydrogenase: ACETK8_03135.
* Crotonoyl-CoA => (S)-3-Hydroxybutanoyl-CoA. (S)-3-Hydroxybutanoyl-CoA <=> Crotonoyl-CoA + H2O (R03026, EC 4.2.1.17). Catalysed by 3-hydroxyacyl-CoA dehydrogenase / enoyl-CoA hydratase / 3-hydroxybutyryl-CoA epimerase: ACETK8_03560.
* (S)-3-Hydroxybutanoyl-CoA <=> Acetoacetyl-CoA. (S)-3-Hydroxybutanoyl-CoA + NAD+ <=> Acetoacetyl-CoA + NADH + H+ (R01975, EC 1.1.1.35). Catalysed by 3-hydroxyacyl-CoA dehydrogenase / enoyl-CoA hydratase / 3-hydroxybutyryl-CoA epimerase: ACETK8_03560.
* Acetoacetyl-CoA => Acetyl-CoA. 2 Acetyl-CoA <=> CoA + Acetoacetyl-CoA (R00238, EC 2.3.1.9). Catalysed by acetyl-CoA C-acetyltransferase: ACETK8_03565, ACETK8_04345, ACETK8_05730, ACETK8_05765, ACETK8_07955, ACETK8_09350.
* L-2-Aminoadipate 6-semialdehyde <=> L-2-Aminoadipate (R13037). Catalysed by L-aminoadipate-semialdehyde dehydrogenase: ACETK8_04980.
* [Dihydrolipoyllysine-residue succinyltransferase] S-glutaryldihydrolipoyllysine => Glutaryl-CoA. Glutaryl-CoA + Enzyme N6-(dihydrolipoyl)lysine <=> CoA + [Dihydrolipoyllysine-residue succinyltransferase] S-glutaryldihydrolipoyllysine (R02571, EC 2.3.1.61). Catalysed by 2-oxoglutarate dehydrogenase E2 component (dihydrolipoamide succinyltransferase): odhB (ACETK8_03105).
* Enzyme N6-(dihydrolipoyl)lysine => Enzyme N6-(lipoyl)lysine. Enzyme N6-(dihydrolipoyl)lysine + NAD+ <=> Enzyme N6-(lipoyl)lysine + NADH + H+ (R07618, EC 1.8.1.4). Catalysed by dihydrolipoyl dehydrogenase: lpdA (ACETK8_00580), lpdA (ACETK8_03500), lpdA (ACETK8_11445), lpdA (ACETK8_13475).
* D-Lysine <=> 6-Amino-2-oxohexanoate. D-Lysine + 2-Oxo acid <=> 6-Amino-2-oxohexanoate + D-Amino acid (R02851, EC 2.6.1.21). Catalysed by D-alanine transaminase: ACETK8_11275.
